# Nicotinate and nicotinamide metabolism - Paenibacillus baekrokdamisoli
KEGG pathway pbk00760
Organism: Paenibacillus baekrokdamisoli (Prokaryotes > Bacteria > Bacilli > Paenibacillus)
Projected from a reference pathway through KEGG orthologs, so not all of it need apply to this organism.
Class: Metabolism > Metabolism of cofactors and vitamins

[NAD biosynthesis, aspartate => quinolinate => NAD (module M00115, complete in this genome)]
1) L-Aspartate => Iminoaspartate. L-Aspartate + Oxygen <=> Iminoaspartate + Hydrogen peroxide (R00481, EC 1.4.3.16). Catalysed by L-aspartate oxidase: nadB (Back11_46690).
2) Iminoaspartate => Quinolinate. Quinolinate + 2 H2O + Orthophosphate <=> Iminoaspartate + Glycerone phosphate (R04292, EC 2.5.1.72). Catalysed by quinolinate synthase: Back11_46700.
3) Quinolinate => Nicotinate D-ribonucleotide. Nicotinate D-ribonucleotide + Diphosphate + CO2 <=> Quinolinate + 5-Phospho-alpha-D-ribose 1-diphosphate (R03348, EC 2.4.2.19). Catalysed by nicotinate-nucleotide pyrophosphorylase (carboxylating): Back11_46680.
4) Nicotinate D-ribonucleotide <=> Deamino-NAD+. ATP + Nicotinate D-ribonucleotide <=> Diphosphate + Deamino-NAD+ (R03005, EC 2.7.7.18). Catalysed by nicotinate-nucleotide adenylyltransferase: nadD (Back11_26880).
5) Deamino-NAD+ => NAD+. ATP + Deamino-NAD+ + Ammonia <=> AMP + Diphosphate + NAD+ (R00189, EC 6.3.1.5). Catalysed by NAD+ synthase: nadE (Back11_32370).

[Further reactions]
  Nicotinate D-ribonucleotide <=> Nicotinate. Nicotinate D-ribonucleotide + Diphosphate + ADP + Orthophosphate <=> Nicotinate + 5-Phospho-alpha-D-ribose 1-diphosphate + ATP + H2O + H+ (R01724, EC 6.3.4.21). Catalysed by nicotinate phosphoribosyltransferase: pncB (Back11_36230).
  Nicotinate D-ribonucleotide => Nicotinate D-ribonucleoside. Nicotinate D-ribonucleotide + H2O <=> Nicotinate D-ribonucleoside + Orthophosphate (R03346, EC 3.1.3.5). Catalysed by 5'-nucleotidase: Back11_28600; 2',3'-cyclic-nucleotide 2'-phosphodiesterase / 3'-nucleotidase / 5'-nucleotidase: Back11_43430.
  Nicotinate D-ribonucleoside <=> Nicotinate. Nicotinate D-ribonucleoside + Orthophosphate <=> Nicotinate + alpha-D-Ribose 1-phosphate + H+ (R02295, EC 2.4.2.1). Catalysed by purine-nucleoside phosphorylase: deoD_1 (Back11_01930), deoD_3 (Back11_24080); purine-nucleoside phosphorylase: deoD_2 (Back11_13500).
  Nicotinamide D-ribonucleotide <=> NAD+. ATP + Nicotinamide D-ribonucleotide <=> Diphosphate + NAD+ (R00137, EC 2.7.7.18). Catalysed by nicotinate-nucleotide adenylyltransferase: nadD.
  NAD+ => NADP+. ATP + NAD+ <=> ADP + NADP+ (R00104, EC 2.7.1.23). Catalysed by NAD+ kinase: ppnKA (Back11_61030).
  Nicotinamide D-ribonucleotide => Nicotinamide-beta-riboside. Nicotinamide D-ribonucleotide + H2O <=> Nicotinamide-beta-riboside + Orthophosphate (R02323, EC 3.1.3.5). Catalysed by 5'-nucleotidase: Back11_28600; 2',3'-cyclic-nucleotide 2'-phosphodiesterase / 3'-nucleotidase / 5'-nucleotidase: Back11_43430.
  Nicotinamide-beta-riboside <=> Nicotinamide. Nicotinamide-beta-riboside + Orthophosphate <=> Nicotinamide + alpha-D-Ribose 1-phosphate (R02294, EC 2.4.2.1). Catalysed by purine-nucleoside phosphorylase: deoD_1, deoD_3; purine-nucleoside phosphorylase: deoD_2.

[Modules complete in this genome]
  NAD biosynthesis, aspartate => quinolinate => NAD (M00115)
